Oxidative phosphorylation in Amazona collaria

Class: Energy metabolism. Proteins placed by automatic annotation (unreviewed entries).

Other members. Genes: ENSACOG00000004107.1 (A0A8B9F9B4), ENSACOG00000009264.1 (A0A8B9FPN0), ENSACOG00000009801.1 (A0A8B9FS33), ENSACOG00000011348.1 (A0A8B9FWH9), ENSACOG00000012295.1 (A0A8B9G0J2), ENSACOG00000011998.1 (A0A8B9G3T3), ENSACOG00000015017.1 (A0A8B9GDP0), ENSACOG00000015021.1 (A0A8B9GDQ1)
